MapMan bin: Cell wall organisation > hemicellulose > xyloglucan > modification and degradation > 1,6-alpha-xylosidase
Species: Chenopodium quinoa
Database: MapMan bin assignment (MapMan store resource 546)
Identifier: 21.2.1.2.5
Parent bin: Cell wall organisation > hemicellulose > xyloglucan > modification and degradation

Genes assigned to this bin (2):
- aur62035240-ra
- aur62002880-ra
